Organism: Chenopodium quinoa
Source: MapMan bin assignment (PLAZA 5.0)

Genes assigned to this bin (2):
- AUR62021567
- LOC110700693 (DNAJ protein JJJ1 homolog)

MapMan bin: Protein homeostasis > protein quality control > ribosome-associated chaperone activities > co-chaperone (Jjj1)
Identifier: 19.1.2.2
Parent bin: Protein homeostasis > protein quality control > ribosome-associated chaperone activities
